A KEGG organism pathway
Organism: Kluyvera cryocrescens (Prokaryotes > Bacteria > Enterobacteria > Kluyvera)
Genes are placed on KEGG's reference pathway by orthology. The organism may not use every step.

Reactions
* L-Arginine <=> D-Arginine (R00567, EC 5.1.1.10). Catalysed by amino-acid racemase: RIN60_04325.
* L-Alanine <=> D-Alanine (R00401, EC 5.1.1.1). Catalysed by alanine racemase: dadX (RIN60_09500), alr (RIN60_21080).
* D-Alanine => D-Alanyl-D-alanine. ATP + 2 D-Alanine <=> ADP + Orthophosphate + D-Alanyl-D-alanine (R01150, EC 6.3.2.4). Catalysed by D-alanine-D-alanine ligase: ddlA (RIN60_17820), RIN60_18970.
* L-Glutamine <=> D-Glutamine (R00579, EC 5.1.1.10). Catalysed by amino-acid racemase: RIN60_04325.
* D-Glutamine => D-Glutamate. D-Glutamine + H2O <=> D-Glutamate + Ammonia (R01579, EC 3.5.1.2). Catalysed by glutaminase: glsB (RIN60_11000).
* D-Glutamate => UDP-N-acetylmuramoyl-L-alanyl-D-glutamate. ATP + UDP-N-acetylmuramoyl-L-alanine + D-Glutamate <=> ADP + Orthophosphate + UDP-N-acetylmuramoyl-L-alanyl-D-glutamate (R02783, EC 6.3.2.9). Catalysed by UDP-N-acetylmuramoylalanine--D-glutamate ligase: murD (RIN60_18990).
* N-Acetyl-D-glutamate <=> N-Acetyl-L-glutamate (R13097, EC 5.1.1.25). Catalysed by L-Ala-D/L-Glu epimerase / N-acetyl-D-glutamate racemase: ycjG (RIN60_12695).
* L-Glutamate <=> D-Glutamate (R00260, EC 5.1.1.3). Catalysed by glutamate racemase: murI (RIN60_22060).
* L-Serine <=> D-Serine (R00589, EC 5.1.1.10). Catalysed by amino-acid racemase: RIN60_04325.
* D-Serine <=> Pyruvate. D-Serine <=> Pyruvate + Ammonia (R00221, EC 4.3.1.18). Catalysed by D-serine dehydratase: dsdA (RIN60_00120).
* L-Ornithine <=> D-Ornithine (R00672, EC 5.1.1.10). Catalysed by amino-acid racemase: RIN60_04325.
* D-Phenylalanine => Phenylpyruvate. D-Phenylalanine + H2O + Quinone <=> Phenylpyruvate + Ammonia + Hydroquinone (R01374, EC 1.4.5.1). Catalysed by D-amino-acid dehydrogenase: RIN60_09495.
* L-Cysteine <=> D-Cysteine (R00903, EC 5.1.1.10). Catalysed by amino-acid racemase: RIN60_04325.
* D-Cysteine => Pyruvate. D-Cysteine + H2O <=> Hydrogen sulfide + Ammonia + Pyruvate (R01874, EC 4.4.1.15). Catalysed by D-cysteine desulfhydrase: dcyD (RIN60_08755).
* LL-2,6-Diaminoheptanedioate <=> meso-2,6-Diaminoheptanedioate (R02735, EC 5.1.1.7). Catalysed by diaminopimelate epimerase: dapF (RIN60_21725).
* meso-2,6-Diaminoheptanedioate => L-Lysine. meso-2,6-Diaminoheptanedioate <=> L-Lysine + CO2 (R00451, EC 4.1.1.20). Catalysed by diaminopimelate decarboxylase: lysA (RIN60_04335).
* L-Lysine <=> D-Lysine (R00460, EC 5.1.1.10). Catalysed by amino-acid racemase: RIN60_04325.

This pathway is D-Amino acid metabolism - Kluyvera cryocrescens.
KEGG pathway kcy00470
Class: Metabolism > Metabolism of other amino acids
